Coenzyme F420 biosynthesis in Streptomyces azureus

Class: Cofactor biosynthesis. Proteins placed by automatic annotation (unreviewed entries).

Member: 2-phospho-L-lactate transferase (EC 2.7.8.28). Genes: fbiA (SAZU_7297, A0A0K8PXB5)
  enolpyruvoyl-2-diphospho-5'-guanosine + 7,8-didemethyl-8-hydroxy-5-deazariboflavin = dehydro coenzyme F420-0 + GMP + H(+) [RHEA:27510]
Member: phosphoenolpyruvate guanylyltransferase (EC 2.7.7.105). Genes: fbiD (SAZU_6204, A0A0K8PTY4)
  phosphoenolpyruvate + GTP + H(+) = enolpyruvoyl-2-diphospho-5'-guanosine + diphosphate [RHEA:30519]
Member: coenzyme F420-0:L-glutamate ligase (EC 6.3.2.31); coenzyme F420-1:gamma-L-glutamate ligase (EC 6.3.2.34); dehydro coenzyme F420 reductase (EC 1.3.8.17). Genes: fbiB (SAZU_7298, A0A0K8PX04)
  oxidized coenzyme F420-0 + GTP + L-glutamate = oxidized coenzyme F420-1 + GDP + phosphate + H(+) [RHEA:30555]
  oxidized coenzyme F420-1 + GTP + L-glutamate = oxidized coenzyme F420-2 + GDP + phosphate + H(+) [RHEA:30523]
  oxidized coenzyme F420-0 + FMN + H(+) = dehydro coenzyme F420-0 + FMNH2 [RHEA:60360]
